S-adenosyl-L-methionine biosynthesis in Podila verticillata NRRL 6337

Class: Amino-acid biosynthesis. Proteins placed by automatic annotation (unreviewed entries).

Sub-pathway: S-adenosyl-L-methionine from L-methionine
Step 1 of 1: methionine adenosyltransferase (EC 2.5.1.6). Genes: MVEG_11376 (A0A086TLM4)
  L-methionine + ATP + H2O = S-adenosyl-L-methionine + phosphate + diphosphate [RHEA:21080]
